Lycopene catabolism

Organism: Arabidopsis thaliana
Source: Plant Reactome R-ATH-9609352; GO: lycopene catabolic process (GO:1901176)

Inferred computationally, by protein orthology, from the curated rice pathway; names of forms and residue numbers follow that pathway's proteins.

Parent pathway: Secondary metabolism

Steps (the source gives no order):

Reaction 1: 4,8,13-trimethylhexadeca-heptaenedial biosynthesis from lycopene
Inputs: trans-lycopene + O2
Outputs: pseudoionone + 4,8,13-trimethylhexadeca-heptaenedial
Location: plastid stroma
Where:
  trans-lycopene = lycopene

Reaction 2: 4,9,13-trimethyltetradeca-2,4,6,8,10,12-hexaene-1,14-dial biosynthesis from lycopene
Inputs: trans-lycopene + O2
Outputs: pseudoionone + 4,9,13-trimethyltetradeca-2,4,6,8,10,12-hexaene-1,14-dial
Location: plastid stroma

Reaction 3: 4,9-dimethyldodeca-2,4,6,8,10-pentaene-1,12-dial biosynthesis from lycopene
Inputs: trans-lycopene + O2
Outputs: pseudoionone + 4,9-dimethyldodeca-2,4,6,8,10-pentaene-1,12-dial
Location: plastid stroma
Catalysed by: CCD1 [cytosol], carotenoid dioxygenase activity
Where:
  4,9-dimethyldodeca-2,4,6,8,10-pentaene-1,12-dial = 4,9-dimethyldodeca-2,4,6,8,10-pentaenedial

Members (1): CCD1